Pathway: altered mismatch repair pathway
Species: Ictidomys tridecemlineatus
Database: Rat Genome Database Pathway Ontology annotations
Description: A mismatch repair pathway that deviates from what its normal course should be. Mutations in several genes in the pathway have been implicated in cases of colorectal cancer, primarily the inherited forms. To a lesser extent they are found in other types of cancer, such as type 1 endometrial cancer.
Identifier: PW:0000668
Parent terms: is a mismatch repair pathway; is a altered single-strand DNA repair pathway
Evidence codes: ISO sequence orthology

Genes annotated directly (5):
- Msh2 (mutS homolog 2): ISO PMID:11900875
- Mlh1 (mutL homolog 1): ISO PMID:11900875
- Msh6 (mutS homolog 6): ISO PMID:11900875
- Pms1 (PMS1 homolog 1, mismatch repair system component): ISO PMID:11900875
- Pms2 (PMS1 homolog 2, mismatch repair system component): ISO PMID:11900875
